L-leucine biosynthesis in Phytohabitans flavus

Class: Amino-acid biosynthesis. Proteins placed by automatic annotation (unreviewed entries).

Sub-pathway: L-leucine from 3-methyl-2-oxobutanoate
Step 1 of 4: 2-isopropylmalate synthase (EC 2.3.3.13). Genes: leuA_1 (Pflav_068150, A0A6F8Y2U0)
  3-methyl-2-oxobutanoate + acetyl-CoA + H2O = (2S)-2-isopropylmalate + CoA + H(+) [RHEA:21524]
Step 2 of 4: 3-isopropylmalate dehydratase (EC 4.2.1.33). Genes: leuC (Pflav_085420, A0A6F8Y7N9), leuD (Pflav_085430, A0A6F8Y7Y1)
  (2R,3S)-3-isopropylmalate = (2S)-2-isopropylmalate [RHEA:32287]
Step 4 of 4: branched-chain-amino-acid transaminase (EC 2.6.1.42). Genes: Pflav_085170 (A0A6F8Y7R6)
  L-leucine + 2-oxoglutarate = 4-methyl-2-oxopentanoate + L-glutamate [RHEA:18321]
  L-isoleucine + 2-oxoglutarate = (S)-3-methyl-2-oxopentanoate + L-glutamate [RHEA:24801]
  L-valine + 2-oxoglutarate = 3-methyl-2-oxobutanoate + L-glutamate [RHEA:24813]
